Pyridoxal 5'-phosphate biosynthesis in Mycolicibacterium holsaticum

Class: Cofactor biosynthesis. Proteins placed by automatic annotation (unreviewed entries).

Member: pyridoxal 5'-phosphate synthase (glutamine hydrolyzing) (EC 4.3.3.6). Genes: pdxS (BHQ17_15995, A0A1E3RS95)
  aldehydo-D-ribose 5-phosphate + D-glyceraldehyde 3-phosphate + L-glutamine = pyridoxal 5'-phosphate + L-glutamate + phosphate + 3 H2O + H(+) [RHEA:31507]
Member: pyridoxal 5'-phosphate synthase (glutamine hydrolyzing) (EC 4.3.3.6); glutaminase (EC 3.5.1.2). Genes: pdxT (BHQ17_16005, A0A1E3RS93)
  aldehydo-D-ribose 5-phosphate + D-glyceraldehyde 3-phosphate + L-glutamine = pyridoxal 5'-phosphate + L-glutamate + phosphate + 3 H2O + H(+) [RHEA:31507]
  L-glutamine + H2O = L-glutamate + NH4(+) [RHEA:15889]
